Organism: Secale cereale
Source: MapMan bin assignment (PLAZA 5.0)

Genes assigned to this bin (1):
- GWHGASIY001346

MapMan bin: Protein modification > cysteine disulfide formation > endoplasmic reticulum > protein disulfide isomerase (PDI-S)
Identifier: 18.12.1.6
Parent bin: Protein modification > cysteine disulfide formation > endoplasmic reticulum
